# mTOR signaling pathway - Oryzias latipes (Japanese medaka)
KEGG pathway ola04150
Organism: Oryzias latipes (Japanese medaka) (Eukaryotes > Animals > Fishes > other Teleostei)
Derived from the reference map by orthology, which does not show that the pathway is active here.
Class: Environmental Information Processing > Signal transduction

Interactions and regulation (reference wiring, genes placed by orthology):
  Key: -> activation, -| inhibition, => induced expression, =| repressed expression, --- binding, -+- dissociation, ..> indirect effect, -/- lost interaction, ... state change.
  L-Leucine -| sesn2
  sesn2 -| mios group (mios, seh1l, wdr24, wdr59, sec13)
  mios group -| depdc5/nprl2/nprl3
  depdc5/nprl2/nprl3 -| rraga
  rraga --- rragca/101166316 [RRAGC_D]
  L-Arginine -| castor1
  castor1 -| mios group
  castor1 --- castor2
  slc7a5/101158196 [SLC7A5] --- slc3a2a/101159121 [SLC3A2]/101167257 [SLC3A2]
  AMP -> prkaa1/prkaa2
  prkaa1/prkaa2 -> the complex of tsc1b/tsc2/101174436 [TSC1] + tbc1d7 (phosphorylation)
  prkaa1/prkaa2 -| mtor (phosphorylation)
  the complex of tsc1b/tsc2/101174436 [TSC1] + tbc1d7 -| rhebl1/rheb/101161855 [RHEB]
  rhebl1/rheb/101161855 [RHEB] -> mtor
  mtor --- mlst8; telo2; rptor; tti1
  mtor -> clip1b/clip1a; grb10b; lpin2 group (lpin2, lpin1b, lpin1a, zgc:123305); rps6kb1a/rps6kb1b/101163545 [RPS6KB] (phosphorylation)
  mtor -| ulk1b/ulk1a/ulk2; eif4ebp1/101165490 [EIF4EBP1] (phosphorylation)
  telo2 --- tti1
  eif4ebp1/101165490 [EIF4EBP1] -| eif4eb group (eif4eb, eif4e2, eif4e1c, 100049330 [EIF4E])
  rps6kb1a/rps6kb1b/101163545 [RPS6KB] -> eif4b; rps6 (phosphorylation)
  the complex of stk11 + strada/stradb -> prkaa1/prkaa2 (phosphorylation)
  slc38a9 -> lamtor1 group (lamtor1, lamtor2, lamtor3, lamtor4, lamtor5)
  lamtor1 group -> the complex of rraga + rragca/101166316 [RRAGC_D]
  the complex of rraga + rragca/101166316 [RRAGC_D] -> mtor
  atp6v1ab group (atp6v1ab, atp6v1b2b, atp6v1b2a, atp6v1c1b, atp6v1c1a, atp6v1c2, atp6v1d, atp6v1e1a, atp6v1e1b, atp6v1f, atp6v1g1, atp6v1h, 101165416 [ATPeV1A]) -> lamtor1 group
  fnip1 --- flcn
  the complex of flcn + fnip1 -> the complex of rraga + rragca/101166316 [RRAGC_D]
  skp2 -| rraga (ubiquitination)
  rnf152 -| rraga (ubiquitination)
  wnt1 group (wnt1, wnt2bb, wnt2, wnt3a, wnt3, wnt4, wnt4b, wnt5b, wnt5a, wnt6b, wnt7bb, wnt7ab, wnt7aa, wnt8b, wnt9a, wnt9b, wnt10b, wnt10a, wnt11, wnt16, 101164972 [WNT2], 101170723 [WNT7], 101171257 [WNT8], 101171501 [WNT8]) -> the complex of fzd1 group (fzd1, fzd2, fzd3a, fzd4, fzd8a, fzd5, fzd6, fzd10, fzd9b, 101156794 [FZD1_7], 101163619 [FZD1_7], 101170336 [FZD3], 101155718 [FZD5_8]) + lrp5/lrp6
  the complex of fzd1 group + lrp5/lrp6 -> dvl3/dvl2/dvl1a
  dvl3/dvl2/dvl1a -| gsk3ba
  gsk3ba -> the complex of tsc1b/tsc2/101174436 [TSC1] + tbc1d7 (phosphorylation)
  101172593 [TNF] -> tnfrsf1a/si:ch211-112c15.8
  tnfrsf1a/si:ch211-112c15.8 -> ikbkb
  ikbkb -| the complex of tsc1b/tsc2/101174436 [TSC1] + tbc1d7 (phosphorylation)
  fzd1 group --- lrp5/lrp6
  ddit4/101155791 [DDIT4] -> the complex of tsc1b/tsc2/101174436 [TSC1] + tbc1d7
  deptor -| mtor
  ptena/ptenb -| Phosphatidylinositol-3,4,5-trisphosphate (phosphorylation)
  Phosphatidylinositol-3,4,5-trisphosphate -> pdpk1b
  pdpk1b -> akt2 group (akt2, akt3a, akt1, akt3b, 101174851 [AKT]) (phosphorylation)
  akt2 group -> 101159621 [IKBKA]/101171857 [IKBKA]
  akt2 group -| akt1s1; the complex of tsc1b/tsc2/101174436 [TSC1] + tbc1d7 (phosphorylation)
  akt1s1 -| rptor; mtor
  101159621 [IKBKA]/101171857 [IKBKA] -> mtor (phosphorylation)
  mtor --- rictor
  mtor -> rhoaa group (rhoaa, rhoab, 101155194 [RHOA], 101158607 [RHOA], 101173444 [RHOA]); prkcab group (prkcab, prkcaa, prkcbb, prkcg, 101161464 [PRKCB]); sgk2b/sgk1/si:ch211-195b13.1 (phosphorylation)
  rictor --- mapkap1; prr5a/101172297 [PRR5]
  igf1 group (igf1, ins, 105354483 [IGF1], 101172253 [INS]) -> igf1ra group (igf1ra, insra, 101163560 [IGF1R], 101168764 [INSR])
  igf1ra group -> grb2b
  grb2b -> sos1/sos2
  sos1/sos2 -> hrasa/kras/zgc:55558
  hrasa/kras/zgc:55558 -> braf/raf1a
  braf/raf1a -> map2k1/map2k2a (phosphorylation)
  map2k1/map2k2a -> mapk3/mapk1 (phosphorylation)
  mapk3/mapk1 -> rps6ka3b group (rps6ka3b, rps6kal, rps6ka1, 101163402 [RPS6KA]) (phosphorylation)
  mapk3/mapk1 -| the complex of tsc1b/tsc2/101174436 [TSC1] + tbc1d7 (phosphorylation)
  rps6ka3b group -| the complex of tsc1b/tsc2/101174436 [TSC1] + tbc1d7 (phosphorylation)
  grb10b -| igf1ra group
  pik3ca group (pik3ca, pik3cd, pik3cb, pik3r3b, pik3r1, 101168152 [PIK3CA_B_D], 101155144 [PIK3R1_2_3], 101156504 [PIK3R1_2_3], 101163728 [PIK3R1_2_3]) -> Phosphatidylinositol-3,4,5-trisphosphate
  pik3ca group -> mtor (phosphorylation)

Genes:
  wnt2bb (100529167): wingless-type MMTV integration site family, member 2Bb [K00182]
  wnt2 (101162030): protein Wnt-2 [K00182]
  101164972: protein Wnt-2b-A [K00182]
  wnt3a (101155545): protein Wnt-3a [K00312]
  wnt3 (101174231): proto-oncogene Wnt-3 [K00312]
  wnt4 (100301590): protein Wnt-4 precursor [K00408]
  wnt4b (100301591): wingless-type MMTV integration site family member 4b precursor [K00408]
  wnt5b (100049184): protein Wnt-5b precursor [K00444]
  wnt5a (101160069): protein Wnt-5a [K00444]
  wnt6b (101174712): protein Wnt-6 isoform X1 [K00445]
  wnt7bb (101155025): protein Wnt-7b isoform X2 [K00572]
  101170723: protein Wnt-7b isoform X4 [K00572]
  wnt7ab (101172241): protein Wnt-7a [K00572]
  wnt7aa (101174500): protein Wnt-7a isoform X1 [K00572]
  wnt8b (101154972): protein Wnt-8b [K00714]
  101171257: protein Wnt-8-like [K00714]
  101171501: protein Wnt-8a [K00714]
  pik3ca (101161626): phosphatidylinositol 4,5-bisphosphate 3-kinase catalytic subunit alpha isoform [K00922; EC 2.7.1.153]
  pik3cd (101161887): phosphatidylinositol 4,5-bisphosphate 3-kinase catalytic subunit delta isoform [K00922; EC 2.7.1.153]
  pik3cb (101165660): phosphatidylinositol 4,5-bisphosphate 3-kinase catalytic subunit beta isoform [K00922; EC 2.7.1.153]
  101168152: phosphatidylinositol 4,5-bisphosphate 3-kinase catalytic subunit alpha isoform [K00922; EC 2.7.1.153]
  wnt9a (101155800): protein Wnt-9a [K01064]
  wnt9b (101173867): protein Wnt-9b [K01064]
  ptena (101171856): phosphatidylinositol 3,4,5-trisphosphate 3-phosphatase and dual-specificity protein phosphatase PTEN isoform X2 [K01110; EC 3.1.3.16, 3.1.3.48, 3.1.3.67]
  ptenb (101173689): phosphatidylinositol 3,4,5-trisphosphate 3-phosphatase and dual-specificity protein phosphatase PTEN [K01110; EC 3.1.3.16, 3.1.3.48, 3.1.3.67]
  wnt10b (101170092): protein Wnt-10b [K01357]
  wnt10a (101174473): protein Wnt-10a [K01357]
  wnt11 (101155217): protein Wnt-11 isoform X1 [K01384]
  wnt16 (101164219): protein Wnt-16 [K01558]
  atp6v1h (101164186): V-type proton ATPase subunit H isoform X1 [K02144]
  101165416: V-type proton ATPase catalytic subunit A [K02145; EC 7.1.2.2]
  atp6v1ab (101175115): V-type proton ATPase catalytic subunit A [K02145; EC 7.1.2.2]
  atp6v1b2b (101163388): LOW QUALITY PROTEIN: V-type proton ATPase subunit B, brain isoform [K02147]
  atp6v1b2a (101173571): V-type proton ATPase subunit B, brain isoform-like [K02147]
  atp6v1c1b (101161904): V-type proton ATPase subunit C 1-A [K02148]
  atp6v1c1a (101166658): V-type proton ATPase subunit C 1 [K02148]
  atp6v1c2 (111946874): V-type proton ATPase subunit C 1-B-like [K02148]
  atp6v1d (101165436): V-type proton ATPase subunit D [K02149]
  atp6v1e1a (101155846): V-type proton ATPase subunit E 1 [K02150]
  atp6v1e1b (101174147): V-type proton ATPase subunit E 1 [K02150]
  atp6v1f (101164034): V-type proton ATPase subunit F [K02151]
  atp6v1g1 (101172700): V-type proton ATPase subunit G 1 [K02152]
  fzd2 (101165060): frizzled-2 [K02235]
  fzd3a (101164863): frizzled-3 isoform X3 [K02329]
  101170336: frizzled-3 isoform X1 [K02329]
  dvl3 (101157324): segment polarity protein dishevelled homolog DVL-3 [K02353]
  dvl2 (101163770): segment polarity protein dishevelled homolog DVL-2 [K02353]
  dvl1a (101165393): segment polarity protein dishevelled homolog DVL-1 [K02353]
  fzd4 (101169962): frizzled-4 [K02354]
  101155718: frizzled-8 [K02375]
  fzd8a (101155728): frizzled-8 [K02375]
  fzd5 (101163367): frizzled-5 [K02375]
  fzd6 (101161672): frizzled-6 [K02376]
  101156794: frizzled-7-like [K02432]
  101163619: frizzled-7 [K02432]
  fzd1 (101170298): frizzled-1-like [K02432]
  101155144: phosphatidylinositol 3-kinase regulatory subunit gamma [K02649]
  101156504: phosphatidylinositol 3-kinase regulatory subunit alpha [K02649]
  101163728: phosphatidylinositol 3-kinase regulatory subunit gamma [K02649]
  pik3r3b (101170665): phosphatidylinositol 3-kinase regulatory subunit gamma [K02649]
  pik3r1 (101171597): phosphatidylinositol 3-kinase regulatory subunit alpha [K02649]
  prkcab (101159746): protein kinase C alpha type isoform X2 [K02677; EC 2.7.11.13]
  prkcaa (101160465): protein kinase C alpha type isoform X1 [K02677; EC 2.7.11.13]
  hrasa (101165278): GTPase HRas [K02833]
  fzd10 (101161314): frizzled-10 [K02842]
  fzd9b (101174936): frizzled-9 [K02842]
  rps6 (101162903): small subunit ribosomal protein S6e [K02991]
  lrp5 (101167185): low-density lipoprotein receptor-related protein 5 [K03068]
  lrp6 (101172212): low-density lipoprotein receptor-related protein 6 [K03068]
  gsk3ba (101174787): glycogen synthase kinase-3 beta [K03083; EC 2.7.11.26]
  sos1 (101166461): son of sevenless homolog 1 isoform X1 [K03099]
  sos2 (101168334): son of sevenless homolog 2 isoform X1 [K03099]
  101172593: tumor necrosis factor-like [K03156]
  si:ch211-112c15.8 (105354417): tumor necrosis factor receptor superfamily member 1A [K03158]
  tnfrsf1a (105355952): tumor necrosis factor receptor superfamily member 1A [K03158]
  wnt1 (100125456): proto-oncogene Wnt-1 isoform X2 [K03209]
  eif4b (101166297): eukaryotic translation initiation factor 4B isoform X4 [K03258]
  100049330: eukaryotic translation initiation factor 4E-1A [K03259]
  eif4eb (101166761): eukaryotic translation initiation factor 4E [K03259]
  eif4e2 (101167151): eukaryotic translation initiation factor 4E type 2 isoform X1 [K03259]
  eif4e1c (101169085): eukaryotic translation initiation factor 4E isoform X4 [K03259]
  skp2 (101156183): F-box and leucine-rich repeat protein 1 (S-phase kinase-associated protein 2) [K03875]
  grb2b (101160816): growth factor receptor-bound protein 2 isoform X1 [K04364]
  braf (101155814): serine/threonine-protein kinase B-raf [K04365; EC 2.7.11.1]
  raf1a (101173784): RAF proto-oncogene serine/threonine-protein kinase isoform X1 [K04366; EC 2.7.11.1]
  map2k1 (101162677): dual specificity mitogen-activated protein kinase kinase 1 [K04368; EC 2.7.12.2]
  map2k2a (101173453): dual specificity mitogen-activated protein kinase kinase 2 [K04369; EC 2.7.12.2]
  lamtor3 (101169004): ragulator complex protein LAMTOR3 isoform X2 [K04370]
  mapk3 (101159747): mitogen-activated protein kinase 1 [K04371; EC 2.7.11.24]
  mapk1 (101162905): mitogen-activated protein kinase 1 [K04371; EC 2.7.11.24]
  101163402: ribosomal protein S6 kinase alpha-2-like isoform X1 [K04373; EC 2.7.11.1]
  rps6ka3b (101165012): ribosomal protein S6 kinase alpha-3 isoform X1 [K04373; EC 2.7.11.1]
  rps6kal (101168378): ribosomal protein S6 kinase alpha-6 [K04373; EC 2.7.11.1]
  rps6ka1 (101169648): ribosomal protein S6 kinase alpha-1 isoform X2 [K04373; EC 2.7.11.1]
  akt2 (101155451): RAC-beta serine/threonine-protein kinase [K04456; EC 2.7.11.1]
  akt3a (101162468): RAC-gamma serine/threonine-protein kinase [K04456; EC 2.7.11.1]
  akt1 (101172294): RAC-alpha serine/threonine-protein kinase [K04456; EC 2.7.11.1]
  akt3b (101174244): RAC-gamma serine/threonine-protein kinase [K04456; EC 2.7.11.1]
  101174851: RAC-beta serine/threonine-protein kinase isoform X1 [K04456; EC 2.7.11.1]
  101159621: inhibitor of nuclear factor kappa-B kinase subunit alpha [K04467; EC 2.7.11.10]
  101171857: inhibitor of nuclear factor kappa-B kinase subunit alpha [K04467; EC 2.7.11.10]
  101155194: rho-related GTP-binding protein RhoA-C [K04513]
  101158607: transforming protein RhoA-like [K04513]
  rhoaa (101160539): rho-related GTP-binding protein RhoA-C [K04513]
  rhoab (101167618): rho-related GTP-binding protein RhoA-B [K04513]
  101173444: transforming protein RhoA isoform X2 [K04513]
  ins (100125446): insulin [K04526]
  101172253: insulin-like [K04526]
  insra (101166254): insulin receptor [K04527; EC 2.7.10.1]
  101168764: insulin receptor isoform X1 [K04527; EC 2.7.10.1]
  101163545: ribosomal protein S6 kinase beta-2 [K04688; EC 2.7.11.1]
  rps6kb1a (101174287): ribosomal protein S6 kinase beta-1 isoform X1 [K04688; EC 2.7.11.1]
  rps6kb1b (101174764): ribosomal protein S6 kinase beta-1-like isoform X1 [K04688; EC 2.7.11.1]
  101163560: insulin-like growth factor 1 receptor isoform X1 [K05087; EC 2.7.10.1]
  igf1ra (101173298): insulin-like growth factor 1 receptor [K05087; EC 2.7.10.1]
  igf1 (101168167): insulin-like growth factor I isoform X1 [K05459]
  105354483: insulin-like growth factor I [K05459]
  pdpk1b (101164682): 3-phosphoinositide-dependent protein kinase 1 [K06276; EC 2.7.11.1]
  101159121: 4F2 cell-surface antigen heavy chain [K06519]
  101167257: 4F2 cell-surface antigen heavy chain isoform X1 [K06519]
  slc3a2a (101170465): 4F2 cell-surface antigen heavy chain [K06519]
  prkaa1 (101162057): 5'-AMP-activated protein kinase catalytic subunit alpha-1 [K07198; EC 2.7.11.31]
  prkaa2 (101173851): 5'-AMP-activated protein kinase catalytic subunit alpha-2 [K07198; EC 2.7.11.31]
  mtor (101156248): serine/threonine-protein kinase mTOR [K07203; EC 2.7.11.1]
  rptor (101156464): regulatory-associated protein of mTOR isoform X1 [K07204]
  eif4ebp1 (101162296): eukaryotic translation initiation factor 4E-binding protein 1 [K07205]
  101165490: eukaryotic translation initiation factor 4E-binding protein 2 [K07205]
  101174436: tuberous sclerosis 1 [K07206]
  tsc1b (101175335): tuberous sclerosis 1 [K07206]
  tsc2 (101168435): tuberin isoform X1 [K07207]
  rhebl1 (101156643): GTP-binding protein Rheb isoform X2 [K07208]
  rheb (101160603): GTP-binding protein Rheb isoform X2 [K07208]
  101161855: GTP-binding protein Rheb isoform X1 [K07208]
  ikbkb (101170684): inhibitor of nuclear factor kappa-B kinase subunit beta [K07209; EC 2.7.11.10]
  stk11 (101172766): serine/threonine-protein kinase STK11 [K07298; EC 2.7.11.1]
  kras (100049322): GTPase KRas [K07827]
  zgc:55558 (101154954): GTPase HRas [K07827]
  mlst8 (101171948): target of rapamycin complex subunit LST8 [K08266]
  rictor (101161162): rapamycin-insensitive companion of mTOR isoform X1 [K08267]
  ulk2 (101160680): serine/threonine-protein kinase ULK2 isoform X1 [K08269; EC 2.7.11.1]
  101155791: DNA-damage-inducible transcript 4 [K08270]
  ddit4 (101160111): DNA-damage-inducible transcript 4 [K08270]
  strada (101169537): STE20-related kinase adapter protein alpha isoform X1 [K08271]
  flcn (101163763): folliculin [K09594]
  clip1b (101164172): CAP-Gly domain-containing linker protein 1 isoform X1 [K10421]
  clip1a (101171418): CAP-Gly domain-containing linker protein 1 isoform X1 [K10421]
  telo2 (101164010): telomere length regulation protein TEL2 homolog [K11137]
  si:ch211-195b13.1 (101162537): serine/threonine-protein kinase Sgk1 isoform X1 [K13302; EC 2.7.11.1]
  sgk2b (101169880): serine/threonine-protein kinase Sgk1 isoform X1 [K13302; EC 2.7.11.1]
  sgk1 (101173276): serine/threonine-protein kinase Sgk1 isoform X2 [K13302; EC 2.7.11.1]
  101158196: solute carrier family 7 (L-type amino acid transporter), member 5 [K13780]
  slc7a5 (101163489): solute carrier family 7 (L-type amino acid transporter), member 5 [K13780]
  sec13 (101160872): protein SEC13 homolog [K14004]
  seh1l (101167897): nucleoporin SEH1 isoform X1 [K14299]
  slc38a9 (110014194): solute carrier family 38 (sodium-coupled neutral amino acid transporter), member 9 [K14995]
  rnf152 (101174056): E3 ubiquitin-protein ligase RNF152 [K15705; EC 2.3.2.27]
  lpin2 (101158806): phosphatidate phosphatase LPIN2 [K15728; EC 3.1.3.4]
  lpin2 (101161835): phosphatidate phosphatase LPIN2 isoform X1 [K15728; EC 3.1.3.4]
  lpin1b (101166433): phosphatidate phosphatase LPIN1 isoform X2 [K15728; EC 3.1.3.4]
  lpin1a (101171318): phosphatidate phosphatase LPIN1 isoform X4 [K15728; EC 3.1.3.4]
  zgc:123305 (101174419): phosphatidate phosphatase LPIN2 [K15728; EC 3.1.3.4]
  akt1s1 (101169289): proline-rich AKT1 substrate 1 [K16184]
  rraga (101162152): Ras-related GTP-binding protein A/B [K16185]
  101166316: Ras-related GTP-binding protein C/D [K16186]
  rragca (101168238): Ras-related GTP-binding protein C/D [K16186]
  lamtor5 (101160068): ragulator complex protein LAMTOR5 [K16344]
  stradb (101155500): STE20-related kinase adapter protein beta [K17532]
  101161464: protein kinase C beta type isoform X1 [K19662; EC 2.7.11.13]
  prkcbb (105353642): protein kinase C beta type isoform X1 [K19662; EC 2.7.11.13]
  prkcg (101164921): protein kinase C alpha type [K19663; EC 2.7.11.13]
  grb10b (101165586): growth factor receptor-bound protein 10 isoform X1 [K20064]
  sesn2 (101155285): sestrin-2 isoform X1 [K20394]
  tbc1d7 (101162204): TBC1 domain family member 7 isoform X1 [K20396]
  lamtor1 (101171184): ragulator complex protein LAMTOR1 [K20397]
  lamtor2 (101171523): ragulator complex protein LAMTOR2 [K20398]
  lamtor4 (101167920): ragulator complex protein LAMTOR4 [K20399]
  fnip1 (101165749): folliculin-interacting protein 1 [K20400]
  deptor (101175678): DEP domain-containing mTOR-interacting protein [K20402]
  tti1 (101158443): TELO2-interacting protein 1 homolog isoform X1 [K20403]
  depdc5 (101160264): GATOR complex protein DEPDC5 isoform X1 [K20404]
  nprl2 (101170265): GATOR complex protein NPRL2 isoform X1 [K20405]
  nprl3 (101174104): GATOR complex protein NPRL3 isoform X3 [K20406]
  mios (101168400): GATOR complex protein MIOS isoform X1 [K20407]
  wdr24 (101163207): GATOR complex protein WDR24 [K20408]
  wdr59 (101168349): GATOR complex protein WDR59 isoform X1 [K20409]
  mapkap1 (101174206): target of rapamycin complex 2 subunit MAPKAP1 [K20410]
  prr5a (101171242): proline-rich protein 5 isoform X1 [K20411]
  101172297: proline-rich protein 5-like [K20411]
  ulk1b (101155703): serine/threonine-protein kinase ULK1 isoform X1 [K21357; EC 2.7.11.1]
  ulk1a (101167046): serine/threonine-protein kinase ULK1 isoform X1 [K21357; EC 2.7.11.1]
  castor1 (101155605): cytosolic arginine sensor for mTORC1 subunit 1 [K23080]
  castor2 (101155874): cytosolic arginine sensor for mTORC1 subunit 2 [K23081]
